Organism: Xanthomonas oryzae pv. oryzae PXO99A, genome GCF_000019585.2 (Gammaproteobacteria); 10 of 11 orthologous groups of one pathway present.

- MurA, UDP-N-acetylglucosamine enolpyruvyl transferase (COG0766; EC 2.5.1.7): PXO_RS18465 (WP_011258110.1, 424 aa)
  phosphoenolpyruvate + UDP-N-acetyl-alpha-D-glucosamine = UDP-N-acetyl-3-O-(1-carboxyvinyl)-alpha-D-glucosamine + phosphate
- MurB, UDP-N-acetylmuramate dehydrogenase (COG0812; 1.3.1.98): PXO_RS11080 (WP_012444966.1, 350 aa)
  UDP-N-acetyl-alpha-D-muramate + NADP(+) = UDP-N-acetyl-3-O-(1-carboxyvinyl)-alpha-D-glucosamine + NADPH + H(+)
- MurC, UDP-N-acetylmuramate-alanine ligase (COG0773; EC 6.3.2.8): PXO_RS04845 (WP_011409375.1, 477 aa), PXO_RS20310 (WP_012446001.1, 455 aa)
  UDP-N-acetyl-alpha-D-muramate + L-alanine + ATP = UDP-N-acetyl-alpha-D-muramoyl-L-alanine + ADP + phosphate + H(+)
- MurD, UDP-N-acetylmuramoylalanine-D-glutamate ligase (COG0771; EC 6.3.2.9): PXO_RS17790 (WP_011258236.1, 468 aa)
  UDP-N-acetyl-alpha-D-muramoyl-L-alanine + D-glutamate + ATP = UDP-N-acetyl-alpha-D-muramoyl-L-alanyl-D-glutamate + ADP + phosphate + H(+)
- MurE, UDP-N-acetylmuramyl tripeptide synthase (COG0769; EC 6.3.2.13): PXO_RS04820 (WP_082356933.1, 491 aa)
  UDP-N-acetyl-alpha-D-muramoyl-L-alanyl-D-glutamate + meso-2,6-diaminopimelate + ATP = UDP-N-acetyl-alpha-D-muramoyl-L-alanyl-gamma-D-glutamyl-meso-2,6-diaminopimelate + ADP + phosphate + H(+)
- MurF, UDP-N-acetylmuramyl pentapeptide synthase (COG0770; EC 6.3.2.10): PXO_RS04825 (WP_012444186.1, 503 aa)
  UDP-N-acetyl-alpha-D-muramoyl-L-alanyl-gamma-D-glutamyl-L-lysine + D-alanyl-D-alanine + ATP = UDP-N-acetyl-alpha-D-muramoyl-L-alanyl-gamma-D-glutamyl-L-lysyl-D-alanyl-D-alanine + ADP + phosphate + H(+)
- Rfe, UDP-N-acetylmuramyl pentapeptide phosphotransferase/UDP-N-acetylglucosamine-1-phosphate transferase (COG0472; EC 2.7.8.13): PXO_RS04830 (WP_012444187.1, 361 aa), PXO_RS11330 (WP_011408448.1, 322 aa)
  UDP-N-acetyl-alpha-D-muramoyl-L-alanyl-gamma-D-glutamyl-L-lysyl-D-alanyl-D-alanine + di-trans,octa-cis-undecaprenyl phosphate = Mur2Ac(oyl-L-Ala-gamma-D-Glu-L-Lys-D-Ala-D-Ala)-di-trans,octa-cis-undecaprenyl diphosphate + UMP
- MurG, UDP-N-acetylglucosamine:LPS N-acetylglucosamine transferase (COG0707; EC 2.4.1.227): PXO_RS04840 (WP_011409376.1, 441 aa)
  Mur2Ac(oyl-L-Ala-gamma-D-Glu-L-Lys-D-Ala-D-Ala)-di-trans,octa-cis-undecaprenyl diphosphate + UDP-N-acetyl-alpha-D-glucosamine = beta-D-GlcNAc-(1->4)-Mur2Ac(oyl-L-Ala-gamma-D-Glu-L-Lys-D-Ala-D-Ala)-di-trans,octa-cis-undecaprenyl diphosphate + UDP + H(+)
- DdlA, D-alanine-D-alanine ligase (COG1181; EC 6.3.2.4): PXO_RS04850 (WP_012444189.1, 318 aa), PXO_RS22975 (WP_012446353.1, 369 aa)
  2 D-alanine + ATP = D-alanyl-D-alanine + ADP + phosphate + H(+)
- Alr, Alanine racemase (COG0787; EC 5.1.1.1): PXO_RS21555 (WP_012446160.1, 366 aa)
  L-alanine = D-alanine
Not found in this genome: MurI (COG0796)

Pathway or system: Mureine biosynthesis.
